AGORA2 Megamonas hypermegale ART12 1: Vitamin B2 metabolism
Organism: Megamonas hypermegale ART12 1
11 reactions and 11 genes.
Reactions are grouped by the subsystem they have in other AGORA2 strains.

- D-ribulose 5-phosphate(2-) → 3,4-dihydroxy-2-butanone 4-phosphate + Formate + H+ in the cytoplasm. 3,4-Dihydroxy-2-butanone-4-phosphate synthase (EC 4.1.99.12), encoded by 657316.3.1670_6.peg. MetaNetX MNXR26412.
- 4-(1-D-Ribitylamino)-5-aminouracil + 3,4-dihydroxy-2-butanone 4-phosphate → 6,7-Dimethyl-8-(1-D-ribityl)lumazine + 2 H2O + phosphate in the cytoplasm. riboflavin synthase (EC 2.5.1.9), encoded by 657316.3.1669_8.peg. MetaNetX MNXR82301.
- 2 6,7-Dimethyl-8-(1-D-ribityl)lumazine → 4-(1-D-Ribitylamino)-5-aminouracil + Riboflavin in the cytoplasm. riboflavin synthase (EC 2.5.1.9), encoded by 657316.3.1671_10.peg. MetaNetX MNXR84099.
- ATP + Riboflavin → ADP + FMN + H+ in the cytoplasm. Riboflavin Kinase (EC 2.7.1.26), encoded by 657316.3.2003_17_19.peg. KEGG R00549; MetaNetX MNXR103429.
- ATP + FMN + H+ → FAD + Diphosphate in the cytoplasm. FMN Adenylyltransferase (EC 2.7.7.2), encoded by 657316.3.2003_17_19.peg. Rhea 17240; KEGG R00161; MetaNetX MNXR95501.
- 2,5-Diamino-6-(ribosylamino)-4-(3H)-pyrimidinone 5-phosphate + H2O + H+ → 5-Amino-6-(5-phosphoribosylamino)uracil + Ammonium in the cytoplasm. diaminohydroxyphosphoribosylaminopryrimidine deaminase (25drapp) (EC 3.5.4.26), encoded by 657316.3.1672_2_5.peg.
- 5-Amino-6-(5-phosphoribosylamino)uracil + H+ + NADPH → 5-Amino-6-(5-phosphoribitylamino)uracil + NADP+ in the cytoplasm. 5-amino-6-(5-phosphoribosylamino)uracil reductase (EC 1.1.1.193), encoded by 657316.3.1672_2_5.peg. MetaNetX MNXR745.
- GTP + 3 H2O → 2,5-Diamino-6-hydroxy-4-(5-phosphoribosylamino)-pyrimidine + Formate + 2 H+ + Diphosphate in the cytoplasm. GTP cyclohydrolase II (EC 3.5.4.25), encoded by 657316.3.1670_6.peg. MetaNetX MNXR2835.
- 2,5-Diamino-6-hydroxy-4-(5-phosphoribosylamino)-pyrimidine + H2O + H+ → 5-Amino-6-(5-phosphoribosylamino)uracil + Ammonium in the cytoplasm. diaminohydroxyphosphoribosylaminopyrimidine deaminase (EC 3.5.4.26), encoded by 657316.3.peg.1672. MetaNetX MNXR82287.
- ATP + GTP → AMP + Guanosine 3-diphosphate 5-triphosphate + H+ in the cytoplasm. GTP diphosphokinase (EC 2.7.6.5), encoded by 657316.3.peg.1823 or (657316.3.peg.599 and 657316.3.peg.600 and 657316.3.peg.601). MetaNetX MNXR69192.
- H2O + NMN → phosphate + N-Ribosylnicotinamide in the cytoplasm. 5-Nucleotidase (dTMP) (EC 3.1.3.35, 3.1.3.5, 3.1.3.89), encoded by 657316.3.peg.1736. MetaNetX MNXR15016.